FAD biosynthesis in Sphingomonas koreensis

Class: Cofactor biosynthesis. Proteins placed by automatic annotation (unreviewed entries).

Sub-pathway: FAD from FMN
Step 1 of 1: FAD synthase (EC 2.7.7.2); riboflavin kinase (EC 2.7.1.26). Genes: BRX40_01230 (A0A1L6J5T6)
  FMN + ATP + H(+) = FAD + diphosphate [RHEA:17237]
  riboflavin + ATP = FMN + ADP + H(+) [RHEA:14357]
